L-cysteine biosynthesis in Herminiimonas arsenicoxydans

Class: Amino-acid biosynthesis. Proteins placed by automatic annotation (unreviewed entries).

Sub-pathway: L-cysteine from L-serine
Step 2 of 2: cysteine synthase (EC 2.5.1.47). Genes: cysM (HEAR2568, A4G853)
  O-acetyl-L-serine + hydrogen sulfide = L-cysteine + acetate [RHEA:14829]
